Multi-process regulation > circadian clock system > evening element regulation > Evening Complex (EC)
Spirodela polyrhiza, MapMan bin assignment (MapMan store resource 545)

Identifier: 27.1.6.3
Parent bin: Multi-process regulation > circadian clock system > evening element regulation
Child terms with annotated genes: Multi-process regulation > circadian clock system > evening element regulation > Evening Complex (EC) > component LUX (2); Multi-process regulation > circadian clock system > evening element regulation > Evening Complex (EC) > component ELF3 (2); Multi-process regulation > circadian clock system > evening element regulation > Evening Complex (EC) > component ELF4 (1)

Multi-process regulation > circadian clock system > evening element regulation > Evening Complex (EC) > component LUX (2):
- spipo29g0025300
- spipo3g0022800

Multi-process regulation > circadian clock system > evening element regulation > Evening Complex (EC) > component ELF3 (2):
- spipo21g0028200
- spipo14g0012700

Multi-process regulation > circadian clock system > evening element regulation > Evening Complex (EC) > component ELF4 (1):
spipo2g0024500
